UMP biosynthesis via de novo pathway in Gluconacetobacter azotocaptans

Class: Pyrimidine metabolism. Proteins placed by automatic annotation (unreviewed entries).

Sub-pathway: (S)-dihydroorotate from bicarbonate
Step 1 of 3: carbamoyl-phosphate synthase (glutamine-hydrolyzing) (EC 6.3.5.5); glutaminase (EC 3.5.1.2). Genes: carA (HLH34_08090, A0A7W4PD57)
  hydrogencarbonate + L-glutamine + 2 ATP + H2O = carbamoyl phosphate + L-glutamate + 2 ADP + phosphate + 2 H(+) [RHEA:18633]
  L-glutamine + H2O = L-glutamate + NH4(+) [RHEA:15889]
Step 1 of 3: carbamoyl-phosphate synthase (glutamine-hydrolyzing) (EC 6.3.5.5); carbamoyl-phosphate synthase (ammonia) (EC 6.3.4.16). Genes: carB (HLH34_08095, A0A7W4PDP3)
  hydrogencarbonate + L-glutamine + 2 ATP + H2O = carbamoyl phosphate + L-glutamate + 2 ADP + phosphate + 2 H(+) [RHEA:18633]
  hydrogencarbonate + NH4(+) + 2 ATP = carbamoyl phosphate + 2 ADP + phosphate + 2 H(+) [RHEA:18029]
Step 2 of 3: aspartate carbamoyltransferase (EC 2.1.3.2). Genes: pyrB (HLH34_16450, A0A7W4JVA0)
  carbamoyl phosphate + L-aspartate = N-carbamoyl-L-aspartate + phosphate + H(+) [RHEA:20013]

Sub-pathway: orotate from (S)-dihydroorotate (quinone route)
Step 1 of 1: dihydroorotate dehydrogenase (quinone) (EC 1.3.5.2). Genes: HLH34_08735 (A0A7W4JSG3)
  (S)-dihydroorotate + a quinone = orotate + a quinol [RHEA:30187]

Sub-pathway: UMP from orotate
Step 1 of 2: orotate phosphoribosyltransferase (EC 2.4.2.10). Genes: pyrE (HLH34_12235, A0A7W4JTR8)
  orotidine 5'-phosphate + diphosphate = orotate + 5-phospho-alpha-D-ribose 1-diphosphate [RHEA:10380]
Step 2 of 2: orotidine-5'-phosphate decarboxylase (EC 4.1.1.23). Genes: pyrF (HLH34_04130, A0A7W4PFQ6)
  orotidine 5'-phosphate + H(+) = UMP + CO2 [RHEA:11596]
